Vesicle trafficking > ER export trafficking > vesicle tethering > TRAPP-I tethering complex > component TRAPPC4/TRS23
Solanum lycopersicum, MapMan bin assignment (PLAZA 5.0)

Identifier: 22.1.3.1.4
Parent bin: Vesicle trafficking > ER export trafficking > vesicle tethering > TRAPP-I tethering complex

Genes assigned to this bin (1):
- LOC101249127 (uncharacterized LOC101249127)
